One subsystem of 9838 (GEMsforTrophicLevels), a genome-scale metabolic model of Camelus dromedarius: 4155 reactions and 588 genes (part 17 of 20).

3375. Transport of Glyoxylate, Extracellular
   glyoxalate [cytosol] -> glyoxalate [extracellular]
   Evidence: PMID 17055076, 23966945

3376. 2-Methylbutyrylglycine Transport, Mitochondrial
   2-methylbutyrylglycine [mitochondria] -> 2-methylbutyrylglycine [cytosol]

3377. 3-Methyl-Crotonyl-Glycine Transport, Mitochondrial
   3-methylcrotonoylglycine [mitochondria] -> 3-methylcrotonoylglycine [cytosol]

3378. Isovalerylglycine Transport, Mitochondrial
   isovalerylglycine [mitochondria] -> isovalerylglycine [cytosol]

3379. Transport of N-Acetyl-Tyrosine into Cytosol
   N-Acetyl-Tyrosine [mitochondria] -> N-Acetyl-Tyrosine [cytosol]
   Evidence: PMID 7705801, 2507878, 11005799

3380. Secretion of N-Acetyl-Tyrosine
   N-Acetyl-Tyrosine [cytosol] -> N-Acetyl-Tyrosine [extracellular]
   Evidence: PMID 7705801, 2507878, 11005799

3381. Transport of Succinylacetone
   Succinylacetone [cytosol] -> Succinylacetone [extracellular]

3382. Transport of Acetyl-Vanilalanine
   N-Acetylvanilalanine [mitochondria] -> N-Acetylvanilalanine [cytosol]

3383. Secretion of Acetyl-Vanilalanine
   N-Acetylvanilalanine [cytosol] -> N-Acetylvanilalanine [extracellular]

3384. Secretion of Vanil-Lactate
   Vanil-Lactate [cytosol] -> Vanil-Lactate [extracellular]

3385. Transport of 2-Hydroxy-3-Methyl-Valerate
   2-Hydroxy-3-Methyl-Valerate [cytosol] <-> 2-Hydroxy-3-Methyl-Valerate [extracellular]

3386. Transport of 2-Hydroxy-Isovalerate
   2-Hydroxy-Isovalerate [cytosol] <-> 2-Hydroxy-Isovalerate [extracellular]

3387. Transport of 2-Methyl-3-Hydroxy-Butyrate, Mitochondrial
   2-Methyl-3-Hydroxy-Butyrate [mitochondria] -> 2-Methyl-3-Hydroxy-Butyrate [cytosol]

3388. Transport of 2-Methyl-3-Hydroxy-Butyrate, Extracellular
   2-Methyl-3-Hydroxy-Butyrate [cytosol] -> 2-Methyl-3-Hydroxy-Butyrate [extracellular]

3389. Transport of 2-Methyl-3-Oxo-Valerate, Mitochondrial
   2-Methyl-3-Oxo-Valerate [mitochondria] -> 2-Methyl-3-Oxo-Valerate [cytosol]

3390. Transport of 2-Methyl-3-Hydroxy-Valerate
   2-Methyl-3-Hydroxy-Valerate [cytosol] -> 2-Methyl-3-Hydroxy-Valerate [extracellular]

3391. Transport of 3-Hydroxy-3-Methyl-Glutarate
   3-Hydroxy-3-Methyl-Glutarate [cytosol] -> 3-Hydroxy-3-Methyl-Glutarate [extracellular]

3392. Transport of 3-Methyl-Glutaconate, Mitochondrial
   3-Methyl-Glutaconate [mitochondria] -> 3-Methyl-Glutaconate [cytosol]

3393. Transport of 3-Methyl-Glutaconate, Extracellular
   3-Methyl-Glutaconate [cytosol] -> 3-Methyl-Glutaconate [extracellular]

3394. Transport of 3-Methyl-Glutarate
   3-Methyl-Glutarate [cytosol] -> 3-Methyl-Glutarate [extracellular]

3395. Transport of Propionyl-Glycine, Mitochondrial
   Propionyl-Glycine [mitochondria] -> Propionyl-Glycine [cytosol]

3396. Transport of Propionyl-Glycine, Extracellular
   Propionyl-Glycine [cytosol] -> Propionyl-Glycine [extracellular]

3397. Transport of Mevalonate-Lactone
   Mevalonate-Lactone [cytosol] -> Mevalonate-Lactone [extracellular]
   Evidence: PMID 11522061

3398. Transport of Tiglylglycine, Mitochondrial
   Tiglyl Glycine [mitochondria] -> Tiglyl Glycine [cytosol]

3399. Transport of Tiglylglycine, Extracellular
   Tiglyl Glycine [cytosol] -> Tiglyl Glycine [extracellular]

3400. Transport of 3-Hydroxy-Glutarate, Mitochondrial
   3-Hydroxy-Glutarate [mitochondria] -> 3-Hydroxy-Glutarate [cytosol]
   Evidence: PMID 16573641, 18348873, 16111821

3401. Transport of 3-Hydroxy-Glutarate, Extracellular
   3-Hydroxy-Glutarate [cytosol] -> 3-Hydroxy-Glutarate [extracellular]
   Evidence: PMID 16573641, 18348873, 16111821

3402. Transport of Glutaconate, Mitochondrial
   Glutaconate [mitochondria] -> Glutaconate [cytosol]
   Evidence: PMID 15922108

3403. Transport of Glutaconate, Extracellular
   Glutaconate [cytosol] -> Glutaconate [extracellular]
   Evidence: PMID 15922108

3404. Transport of 3-Hydroxy-Isovalerate, Mitochondrial
   3-Hydroxyisovaleric Acid [mitochondria] -> 3-Hydroxyisovaleric Acid [cytosol]
   Evidence: PMID 4684367, 7116632

3405. Transport of 3-Hydroxy-Isovalerate, Extracellular
   3-Hydroxyisovaleric Acid [cytosol] -> 3-Hydroxyisovaleric Acid [extracellular]
   Evidence: PMID 4684367, 7116632

3406. Transport of 3-Hydroxy-Adipate, Peroxisomal
   3-Hydroxy-Adipate [peroxisome] -> 3-Hydroxy-Adipate [cytosol]
   Evidence: PMID 2739576

3407. Transport of 3-Hydroxy-Adipate, Extracellular
   3-Hydroxy-Adipate [cytosol] -> 3-Hydroxy-Adipate [extracellular]
   Evidence: PMID 2739576

3408. Transportof 3-Hydroxy-Sebacic Acid, Peroxisomal
   3-Hydroxy-Sebacic Acid [peroxisome] -> 3-Hydroxy-Sebacic Acid [cytosol]
   Evidence: PMID 8295400, 14708889, 1444166

3409. Transport of 3-Hydroxy-Sebacic Acid, Extracellular, EC 2.3.1.1
   3-Hydroxy-Sebacic Acid [cytosol] -> 3-Hydroxy-Sebacic Acid [extracellular]
   Evidence: PMID 8295400, 14708889, 1444166

3410. Transport of 3-Hydoxy-Suberic Acid, Peroxisomal
   3-Hydoxy-Suberic Acid [peroxisome] -> 3-Hydoxy-Suberic Acid [cytosol]
   Evidence: PMID 2001377

3411. Transport of 3-Hydoxy-Suberic Acid, Extracellular
   3-Hydoxy-Suberic Acid [cytosol] -> 3-Hydoxy-Suberic Acid [extracellular]
   Evidence: PMID 2001377

3412. Transport of 5-Hydroxy-Hexanoate, Extracellular, EC 2.6.1.2
   5-Hydroxyhexanoic Acid [cytosol] -> 5-Hydroxyhexanoic Acid [extracellular]
   Evidence: PMID 8371066

3413. Transport of 7-Hydroxy-Octanoate, Extracellular
   7-Hydroxy-Octanoate [cytosol] -> 7-Hydroxy-Octanoate [extracellular]
   Evidence: PMID 8799296, 2094705

3414. Transport of Ethylmalonic Acid
   Ethylmalonic Acid [cytosol] -> Ethylmalonic Acid [extracellular]
   Evidence: PMID 500826, 8283379, 22133302, 8725270

3415. Transport of Hexanoyl-Glycine
   Hexanoyl-Glycine [cytosol] -> Hexanoyl-Glycine [extracellular]
   Evidence: PMID 500826, 8283379, 22133302, 8725270

3416. Transport of Methyl-Succinate
   Methyl-Succinate [cytosol] -> Methyl-Succinate [extracellular]
   Evidence: PMID 8799296, 2094705

3417. Transport of Suberyl-Glycine
   Suberyl-Glycine [cytosol] -> Suberyl-Glycine [extracellular]
   Evidence: PMID 2775902, 947635

3418. Transport of 4-Hydroxy-Butyrate, Mitochondrial
   4-Hydroxy-Butyrate [mitochondria] -> 4-Hydroxy-Butyrate [cytosol]
   Evidence: PMID 9553943, 3126356

3419. Transport of 4-Hydroxy-Butyrate, Extracellular
   4-Hydroxy-Butyrate [cytosol] -> 4-Hydroxy-Butyrate [extracellular]
   Evidence: PMID 9553943, 3126356

3420. 1-Alkyl 2-Acylglycerol 3-Phosphocholine Transport, EC 3.6.3.44, 3.6.3.1
   1-alkyl-2-lysoglycerol-3-phosphocholine [cytosol] + ATP [cytosol] + H2O [cytosol] -> 1-alkyl-2-lysoglycerol-3-phosphocholine [extracellular] + ADP [cytosol] + H+ [cytosol] + Pi [cytosol]
   Genes: ABCA1 or ATP8B2 or ATP8B1 or ENSCDRG00005020304
   Evidence: PMID 9070263, 11355874, 25947375

3421. Transport of 1-Alkyl 2-Acteylglycerol 3-Phosphocholine, EC 3.6.3.44, 3.6.3.1
   2-acetyl-1-alkyl-sn-glycero-3-phosphocholine [cytosol] + ATP [cytosol] + H2O [cytosol] -> 2-acetyl-1-alkyl-sn-glycero-3-phosphocholine [extracellular] + ADP [cytosol] + H+ [cytosol] + Pi [cytosol]
   Genes: ABCA1 or ATP8B2 or ATP8B1 or ENSCDRG00005020304
   Evidence: PMID 9070263, 11355874, 25947375

3422. Transport of Sphingomyeline
   SM pool [cytosol] -> SM pool [extracellular]

3423. Extracellular Transport of Digalactosylceramidesulfate, Active Transport, EC 3.6.3.44
   ATP [cytosol] + digalactosylceramidesulfate [cytosol] + H2O [cytosol] -> ADP [cytosol] + digalactosylceramidesulfate [extracellular] + H+ [cytosol] + Pi [cytosol]
   Genes: ABCC1 or ABCB1

3424. Extracellular Transport of Sphingomyeline, Active Transport, EC 3.6.3.44
   ATP [cytosol] + H2O [cytosol] + SM pool [cytosol] -> ADP [cytosol] + H+ [cytosol] + Pi [cytosol] + SM pool [extracellular]
   Genes: ABCC1 or ABCB1

3425. Transport of 2-Hydroxy-Glutarate, Extracellular
   2-Hydroxy-Glutarate [cytosol] -> 2-Hydroxy-Glutarate [extracellular]
   Evidence: PMID 16573641

3426. Transport of Glutarate, Extracellular
   Glutarate [cytosol] -> Glutarate [extracellular]

3427. Transport of 7Z, 10Z-Hexadecadienoic Acid into Cytosol
   7Z,10Z-Hexadecadienoic Acid [mitochondria] + H+ [inner mitochondria] -> H+ [mitochondria] + 7Z,10Z-Hexadecadienoic Acid [cytosol]
   Genes: UCP1
   Evidence: PMID 20388489, 18628202, 11446442, 10428973

3428. Transport of 7Z, 10Z-Hexadecadienoic Acid into Extracellular Space
   ATP [cytosol] + H2O [cytosol] + 7Z,10Z-Hexadecadienoic Acid [cytosol] -> ADP [cytosol] + H+ [cytosol] + Pi [cytosol] + 7Z,10Z-Hexadecadienoic Acid [extracellular]
   Evidence: PMID 24653705, 9831619, 5555776, 23104810

3429. Transport of 7, 10, 13-Hexadecatrienoic Acid into Cytosol
   (Z,Z,Z)-7,10,13-Hexadecatrienoic Acid [mitochondria] + H+ [inner mitochondria] -> H+ [mitochondria] + (Z,Z,Z)-7,10,13-Hexadecatrienoic Acid [cytosol]
   Genes: UCP1
   Evidence: PMID 20388489, 18628202, 11446442, 10428973

3430. Transport of 7, 10, 13-Hexadecatrienoic Acid into Extracellular Space
   ATP [cytosol] + H2O [cytosol] + (Z,Z,Z)-7,10,13-Hexadecatrienoic Acid [cytosol] -> ADP [cytosol] + H+ [cytosol] + Pi [cytosol] + (Z,Z,Z)-7,10,13-Hexadecatrienoic Acid [extracellular]
   Evidence: PMID 24653705, 9831619, 5555776, 23104810

3431. Transport of Trans-Delta-2-Heptadecanoic Acid, Mitochondrial
   Trans-Delta-2-Heptadecanoic Acid [mitochondria] + H+ [inner mitochondria] -> H+ [mitochondria] + Trans-Delta-2-Heptadecanoic Acid [cytosol]
   Genes: UCP1
   Evidence: PMID 20388489, 18628202, 11446442, 10428973

3432. Transport of Trans-Delta-2-Heptadecanoic Acid, Extracellular
   ATP [cytosol] + H2O [cytosol] + Trans-Delta-2-Heptadecanoic Acid [cytosol] -> ADP [cytosol] + H+ [cytosol] + Pi [cytosol] + Trans-Delta-2-Heptadecanoic Acid [extracellular]
   Evidence: PMID 24653705, 9831619, 5555776, 23104810

3433. Transport of Trans, Cis, Cis-2, 11, 14-Eicosatrienoic Acid
   ATP [cytosol] + H2O [cytosol] + Trans,Cis,Cis-2,11,14-Eicosatrienoic Acid [cytosol] -> ADP [cytosol] + H+ [cytosol] + Pi [cytosol] + Trans,Cis,Cis-2,11,14-Eicosatrienoic Acid [extracellular]

3434. Transport of 5, 8, 11, 14, 17-Eicosapentenoic Acid, Mitochondrial
   5,8,11,14,17-Eicosapentenoic Acid [mitochondria] + H+ [inner mitochondria] -> H+ [mitochondria] + 5,8,11,14,17-Eicosapentenoic Acid [cytosol]
   Genes: UCP1
   Evidence: PMID 20388489, 18628202, 11446442, 10428973

3435. Transport of 5, 8, 11, 14, 17-Eicosapentenoic Acid, Extracellular Space
   ATP [cytosol] + H2O [cytosol] + 5,8,11,14,17-Eicosapentenoic Acid [cytosol] -> ADP [cytosol] + H+ [cytosol] + Pi [cytosol] + 5,8,11,14,17-Eicosapentenoic Acid [extracellular]
   Evidence: PMID 24653705, 9831619, 5555776, 23104810

3436. Transport of Androst-4-Ene-3, 17-Dione, Extracellular
   4-androstene-3,17-dione [cytosol] + ATP [cytosol] + H2O [cytosol] -> ADP [cytosol] + H+ [cytosol] + Pi [cytosol] + 4-androstene-3,17-dione [extracellular]
   Genes: ABCB1
   Evidence: PMID 15290871

3437. Transport of 5Alpha-Androstane-3Alpha, 17Beta-Diol, Extracellular
   5alpha-androstane-3alpha,17beta-diol [cytosol] + ATP [cytosol] + H2O [cytosol] -> ADP [cytosol] + H+ [cytosol] + Pi [cytosol] + 5alpha-androstane-3alpha,17beta-diol [extracellular]
   Genes: ABCB1
   Evidence: PMID 15290871

3438. Transport of 2-Hydroxyestradiol-17Beta, Extracellular
   2-hydroxyestradiol-17beta [cytosol] + ATP [cytosol] + H2O [cytosol] -> ADP [cytosol] + H+ [cytosol] + Pi [cytosol] + 2-hydroxyestradiol-17beta [extracellular]
   Genes: ABCB1
   Evidence: PMID 15290871

3439. Transport of 2-Methoxyestrone, Extracellular
   2-methoxyestrone [cytosol] + ATP [cytosol] + H2O [cytosol] -> ADP [cytosol] + H+ [cytosol] + Pi [cytosol] + 2-methoxyestrone [extracellular]
   Genes: ABCB1
   Evidence: PMID 15290871

3440. Transport of 2-Methoxyestradiol-17Beta, Extracellular
   2-methoxyestradiol-17beta [cytosol] + ATP [cytosol] + H2O [cytosol] -> ADP [cytosol] + H+ [cytosol] + Pi [cytosol] + 2-methoxyestradiol-17beta [extracellular]
   Genes: ABCB1
   Evidence: PMID 15290871

3441. Transport of 21-Hydroxyallopregnanolone, Extracellular
   21-hydroxyallopregnanolone [cytosol] + ATP [cytosol] + H2O [cytosol] -> ADP [cytosol] + H+ [cytosol] + Pi [cytosol] + 21-hydroxyallopregnanolone [extracellular]
   Genes: ABCB1
   Evidence: PMID 15290871

3442. Transport of 11-Deoxycortisol, Extracellular
   11-deoxycortisol [cytosol] + ATP [cytosol] + H2O [cytosol] -> ADP [cytosol] + H+ [cytosol] + Pi [cytosol] + 11-deoxycortisol [extracellular]
   Genes: ABCB1
   Evidence: PMID 15290871

3443. Transport of 11-Deoxycorticosterone, Extracellular
   11-deoxycorticosterone [cytosol] + ATP [cytosol] + H2O [cytosol] -> ADP [cytosol] + H+ [cytosol] + Pi [cytosol] + 11-deoxycorticosterone [extracellular]
   Genes: ABCB1
   Evidence: PMID 15290871

3444. Transport of Pregnenolone, Extracellular
   ATP [cytosol] + H2O [cytosol] + pregnenolone [cytosol] -> ADP [cytosol] + H+ [cytosol] + Pi [cytosol] + pregnenolone [extracellular]
   Genes: ABCB1
   Evidence: PMID 15290871

3445. Transport of Allopregnanolone, Extracellular
   allopregnanolone [cytosol] + ATP [cytosol] + H2O [cytosol] -> ADP [cytosol] + H+ [cytosol] + Pi [cytosol] + allopregnanolone [extracellular]
   Genes: ABCB1
   Evidence: PMID 15290871

3446. Transport of 17Alpha-Hydroxyprogesterone, Extracellular
   17alpha-hydroxyprogesterone [cytosol] + ATP [cytosol] + H2O [cytosol] -> ADP [cytosol] + H+ [cytosol] + Pi [cytosol] + 17alpha-hydroxyprogesterone [extracellular]
   Genes: ABCB1
   Evidence: PMID 15290871

3447. Transport of 17Alpha-Hydroxypregnenolone, Extracellular
   17alpha-hydroxypregnenolone [cytosol] + ATP [cytosol] + H2O [cytosol] -> ADP [cytosol] + H+ [cytosol] + Pi [cytosol] + 17alpha-hydroxypregnenolone [extracellular]
   Genes: ABCB1
   Evidence: PMID 15290871

3448. Transport of 5Alpha-Pregnane-3, 20-Dione, Extracellular
   5alpha-pregnane-3,20-dione [cytosol] + ATP [cytosol] + H2O [cytosol] -> ADP [cytosol] + H+ [cytosol] + Pi [cytosol] + 5alpha-pregnane-3,20-dione [extracellular]
   Genes: ABCB1
   Evidence: PMID 15290871

3449. Transport of Pregnenolone Sulfate, Extracellular
   ATP [cytosol] + H2O [cytosol] + pregnenolone sulfate [cytosol] -> ADP [cytosol] + H+ [cytosol] + Pi [cytosol] + pregnenolone sulfate [extracellular]
   Genes: ABCB1
   Evidence: PMID 15290871

3450. Transport of 17Alpha-Hydroxypregnenolone Sulfate, Extracellular
   17alpha-hydroxypregnenolone sulfate [cytosol] + ATP [cytosol] + H2O [cytosol] -> ADP [cytosol] + H+ [cytosol] + Pi [cytosol] + 17alpha-hydroxypregnenolone sulfate [extracellular]
   Genes: ABCB1
   Evidence: PMID 15290871

3451. Transport (ATP-Dependent) into Extracellular Space, EC 3.6.3.44
   4-hydroxy-2-nonenal [cytosol] + ATP [cytosol] + H2O [cytosol] -> ADP [cytosol] + H+ [cytosol] + Pi [cytosol] + 4-hydroxy-2-nonenal [extracellular]
   Genes: ABCC1
   Evidence: PMID 17121932

3452. Transport by Glut-5 Transporter into Extracellular Space
   D-glucarate [extracellular] <-> D-glucarate [cytosol]
   Genes: LOC105106993
   Evidence: PMID 23084044

3453. 2-Hydroxyphenylacetate Proton Symport, Cytosol, EC 3.6.3.44
   2-hydroxyphenylacetate [cytosol] + H+ [cytosol] <-> H+ [extracellular] + 2-hydroxyphenylacetate [extracellular]
   Genes: SLC16A1 or ENSCDRG00005000249
   Evidence: PMID 15686408

3454. N (8)-Acetylspermidinium Transport, Cytosol
   N8-acetylspermidine [cytosol] <-> N8-acetylspermidine [extracellular]
   Genes: LOC105100382
   Evidence: PMID 23851697

3455. Facilitated Diffusion Through Uniport Oct1 into Extracellular Space, EC 3.6.3.44
   N-methylhistamine [cytosol] <-> N-methylhistamine [extracellular]
   Genes: SLC22A3
   Evidence: PMID 12883891, 16648665

3456. Facilitated Diffusion Through Uniport Oct2 into Extracellular Space
   N-methylsalsolinol [cytosol] <-> N-methylsalsolinol [extracellular]
   Genes: SLC22A2
   Evidence: PMID 17460754

3457. Transport by Pmat Transporter into Extracellular Space, EC 3.6.3.44
   H+ [cytosol] + N-methylsalsolinol [cytosol] <-> H+ [extracellular] + N-methylsalsolinol [extracellular]
   Genes: SLC29A4
   Evidence: PMID 26376205

3458. Facilitated Diffusion Through Uniport Oct2 into Extracellular Space, EC 3.6.3.44
   salsolinol [cytosol] <-> salsolinol [extracellular]
   Genes: SLC22A2
   Evidence: PMID 17460754

3459. Transport by Monocarboxylate Transporter-2 into Extracellular Space
   H+ [extracellular] + 2-oxobutyrate [extracellular] <-> 2-oxobutyrate [cytosol] + H+ [cytosol]
   Genes: SLC16A7
   Evidence: PMID 9786900

3460. HMR_5348
   2-oxobutyrate [cytosol] + H+ [cytosol] -> 2-oxobutyrate [mitochondria] + H+ [mitochondria]
   Genes: SLC16A1 or ENSCDRG00005000249 or SLC16A4 or SLC16A5 or SLC16A3 or SLC16A8 or SLC16A6 or SLC16A7
   Evidence: PMID 12107270, 12739169, 12829793, 17245649, 18375207, 8476015, 8557697, 9786900

3461. HMR_5349
   2-oxobutyrate [mitochondria] + H+ [inner mitochondria] -> 2-oxobutyrate [cytosol] + H+ [mitochondria]
   Genes: SLC16A1 or ENSCDRG00005000249 or SLC16A4 or SLC16A5 or SLC16A3 or SLC16A8 or SLC16A6 or SLC16A7
   Evidence: PMID 17603022, 6240978, 7876265

3462. Transport by ABCg2 into Extracellular Space, EC 3.6.3.44
   ATP [cytosol] + H2O [cytosol] + protoporphyrin [cytosol] -> ADP [cytosol] + H+ [cytosol] + Pi [cytosol] + protoporphyrin [extracellular]
   Genes: ABCG2
   Evidence: PMID 20705604

3463. Tyraminium Proton Symport, Cytosol, EC 3.6.3.44
   H+ [cytosol] + tyramine [cytosol] <-> H+ [extracellular] + tyramine [extracellular]
   Genes: SLC29A4
   Evidence: PMID 16099839

3464. Tyraminium Transport, Cytosol, EC 3.6.3.44
   tyramine [cytosol] <-> tyramine [extracellular]
   Genes: SLC22A3 or SLC22A2 or LOC105100382
   Evidence: PMID 16722235

3465. Tryptaminium Transport, Cytosol
   H+ [cytosol] + tryptamine [cytosol] <-> H+ [extracellular] + tryptamine [extracellular]
   Genes: SLC29A4
   Evidence: PMID 16099839, 22396231

3466. Transport in via Sodium Symport into Extracellular Space
   Na+ [extracellular] + selenomethionine [extracellular] -> Na+ [cytosol] + selenomethionine [cytosol]
   Genes: (SLC6A19 and CLTRN) or (SLC6A19 and ACE2) or SLC22A5 or SLC38A2 or SLC38A1
   Evidence: PMID 2723818

3467. Assumed Passive Diffusion into Extracellular Space
   selenomethionine [extracellular] <-> selenomethionine [cytosol]

3468. Transport (ATP-Dependent) into Extracellular Space
   5(S)-HEPE [cytosol] + ATP [cytosol] + H2O [cytosol] -> ADP [cytosol] + H+ [cytosol] + Pi [cytosol] + 5(S)-HEPE [extracellular]
   Genes: ABCC4 or ABCC1
   Evidence: PMID 18353444, 23945567

3469. Transport (ATP-Dependent) into Extracellular Space, EC 3.6.3.44
   5,15-DiHETE [cytosol] + ATP [cytosol] + H2O [cytosol] -> ADP [cytosol] + H+ [cytosol] + Pi [cytosol] + 5,15-DiHETE [extracellular]
   Genes: ABCC4 or ABCC1
   Evidence: PMID 18353444, 23945567

3470. Transport (ATP-Dependent) into Extracellular Space
   15-deoxy-prostaglandin J2 [cytosol] + ATP [cytosol] + H2O [cytosol] -> ADP [cytosol] + H+ [cytosol] + Pi [cytosol] + 15-deoxy-prostaglandin J2 [extracellular]
   Genes: ABCC4 or ABCC1
   Evidence: PMID 12835412, 18353444

3471. Transport (ATP-Dependent) into Extracellular Space, EC 3.6.3.44
   11-dehydro-thromboxane B2 [cytosol] + ATP [cytosol] + H2O [cytosol] -> ADP [cytosol] + H+ [cytosol] + Pi [cytosol] + 11-dehydro-thromboxane B2 [extracellular]
   Genes: ABCC4 or ABCC1
   Evidence: PMID 12835412, 18353444

3472. Transport by Ent1/Ent2 into Extracellular Space
   quinonoid dihydrobiopterin [extracellular] <-> quinonoid dihydrobiopterin [cytosol]
   Genes: SLC29A1 or SLC29A2
   Evidence: PMID 20956085

3473. Export Mediated by ATP Binding Cassette (ABC) Transporters, EC 3.6.3.44
   ATP [cytosol] + H2O [cytosol] + sphingosine-1-phosphate [cytosol] -> ADP [cytosol] + H+ [cytosol] + Pi [cytosol] + sphingosine-1-phosphate [extracellular]
   Genes: ABCA1 or ABCC1

3474. Facilitated Diffusion Through Uniport Octs Transporters into Extracellular Space
   1,3-diaminopropane [cytosol] <-> 1,3-diaminopropane [extracellular]
   Genes: SLC22A3 or SLC22A2 or LOC105100382
   Evidence: PMID 23458604, 21128598

3475. (3, 4-Dihydroxyphenyl)Acetate (Dopac) Transport, Cytosol
   3,4-dihydroxyphenylacetate [cytosol] <-> 3,4-dihydroxyphenylacetate [extracellular]
   Genes: SLC22A8 or SLC22A6
   Evidence: PMID 14737013

3476. 3, 4-Dihydroxymandelate Transport, Cytosol
   3,4-dihydroxymandelate [cytosol] <-> 3,4-dihydroxymandelate [extracellular]
   Genes: SLC22A8 or SLC22A6
   Evidence: PMID 14737013

3477. 5-Methoxytryptophol Transport, Cytosol
   5-methoxytryptophol [cytosol] <-> 5-methoxytryptophol [extracellular]
   Genes: SLC22A8 or SLC22A6
   Evidence: PMID 14737013

3478. Transport of Isobutyrylglycine into Cytosol
   isobutyrylglycine [mitochondria] -> isobutyrylglycine [cytosol]
   Evidence: PMID 20836999

3479. Transport of Isobutyrylglycine into Extracellular Space, EC 3.1.2.2
   isobutyrylglycine [cytosol] -> isobutyrylglycine [extracellular]
   Evidence: PMID 20836999

3480. Transport of N-Acetyl-L-Cysteine into Cytosol
   N-acetyl-L-cysteine [mitochondria] <-> N-acetyl-L-cysteine [cytosol]

3481. Transport of N-Acetyl-L-Cysteine into Extracellular Space
   N-acetyl-L-cysteine [cytosol] <-> N-acetyl-L-cysteine [extracellular]

3482. Transport of Trans-4-Coumarate, Mitochondrial
   4-coumarate [mitochondria] <-> 4-coumarate [cytosol]

3483. Transport of 4-Hydroxybenzoate, Extracellular Space
   4-hydroxybenzoate [cytosol] -> 4-hydroxybenzoate [extracellular]

3484. Transport of Succinic Semialdehyde, Mitochondrial
   succinate semialdehyde [mitochondria] <-> succinate semialdehyde [cytosol]

3485. Transport of Succinic Semialdehyde, Extracellular Space, EC 3.1.2.2
   succinate semialdehyde [cytosol] <-> succinate semialdehyde [extracellular]

3486. Transport of 15(R)-HEPE, Endoplasmatic Reticulum, Active Transport
   15(R)-HEPE [endoplasmic reticulum] + ATP [endoplasmic reticulum] + H2O [endoplasmic reticulum] -> 15(R)-HEPE [cytosol] + ADP [endoplasmic reticulum] + H+ [endoplasmic reticulum] + Pi [endoplasmic reticulum]
   Evidence: PMID 24653705, 9831619, 5555776, 23104810

3487. Transport of 15(R)-HEPE, Extracellular Space, Active Transport, EC 3.1.2.2
   15(R)-HEPE [cytosol] + ATP [cytosol] + H2O [cytosol] -> ADP [cytosol] + H+ [cytosol] + Pi [cytosol] + 15(R)-HEPE [extracellular]
   Evidence: PMID 24653705, 9831619, 5555776, 23104810

3488. Transport of Succinic Semialdehyde, Mitochondrial
   ecgonine-methyl ester [endoplasmic reticulum] <-> ecgonine-methyl ester [cytosol]

3489. Transport of Succinic Semialdehyde, Extracellular Space
   ecgonine-methyl ester [cytosol] <-> ecgonine-methyl ester [extracellular]

3490. Transport of 12 Hydroxy Arachidonic Acid, Endoplasmatic Reticulum, Active Transport
   12-hydroxy-arachidonate [endoplasmic reticulum] + ATP [endoplasmic reticulum] + H2O [endoplasmic reticulum] -> ADP [endoplasmic reticulum] + H+ [endoplasmic reticulum] + Pi [endoplasmic reticulum] + 12-hydroxy-arachidonate [cytosol]
   Evidence: PMID 9831619, 5555776, 23104810

3491. Transport of 12 Hydroxy Arachidonic Acid, Extracellular Space, Active Transport
   ATP [cytosol] + H2O [cytosol] + 12-hydroxy-arachidonate [cytosol] -> ADP [cytosol] + H+ [cytosol] + Pi [cytosol] + 12-hydroxy-arachidonate [extracellular]
   Evidence: PMID 9831619, 5555776, 23104810

3492. Transport of 18 Hydroxy Arachidonic Acid, Endoplasmatic Reticulum, Active Transport
   18-hydroxy-arachidonate [endoplasmic reticulum] + ATP [endoplasmic reticulum] + H2O [endoplasmic reticulum] -> ADP [endoplasmic reticulum] + H+ [endoplasmic reticulum] + Pi [endoplasmic reticulum] + 18-hydroxy-arachidonate [cytosol]
   Evidence: PMID 9831619, 5555776, 23104810

3493. Transport of 18 Hydroxy Arachidonic Acid, Extracellular Space, Active Transport
   ATP [cytosol] + H2O [cytosol] + 18-hydroxy-arachidonate [cytosol] -> ADP [cytosol] + H+ [cytosol] + Pi [cytosol] + 18-hydroxy-arachidonate [extracellular]
   Evidence: PMID 9831619, 5555776, 23104810

3494. Transport of Squalene, Endoplasmatic Reticulum, within Chylomicron
   squalene [endoplasmic reticulum] -> squalene [cytosol]
   Evidence: PMID 10998465

3495. Transport of Squalene, Extracellular Space, within Chylomicron
   squalene [cytosol] -> squalene [extracellular]
   Evidence: PMID 10998465

3496. Transport of 5-Guanidino-2-Oxopentanoic Acid, Peroxisomal
   5-guanidino-2-oxopentanoate [peroxisome] <-> 5-guanidino-2-oxopentanoate [cytosol]

3497. Transport of 5-Guanidino-2-Oxopentanoic Acid, Extracellular
   5-guanidino-2-oxopentanoate [cytosol] <-> 5-guanidino-2-oxopentanoate [extracellular]

3498. Transport of 3Beta-Hydroxyandrost-5-En-17-One
   ATP [cytosol] + dehydroepiandrosterone [cytosol] + H2O [cytosol] -> ADP [cytosol] + H+ [cytosol] + Pi [cytosol] + dehydroepiandrosterone [extracellular]
   Evidence: PMID 15448171

3499. Transport of 16Alpha-Hydroxydehydroepiandrosterone, Endoplasmatic Reticulum
   16alpha-hydroxydehydroepiandrosterone [endoplasmic reticulum] + ATP [cytosol] + H2O [cytosol] -> ADP [cytosol] + H+ [cytosol] + Pi [cytosol] + 16alpha-hydroxydehydroepiandrosterone [cytosol]
   Evidence: PMID 15290871

3500. Transport of 16Alpha-Hydroxydehydroepiandrosterone, Extracellular
   ATP [cytosol] + H2O [cytosol] + 16alpha-hydroxydehydroepiandrosterone [cytosol] -> ADP [cytosol] + H+ [cytosol] + Pi [cytosol] + 16alpha-hydroxydehydroepiandrosterone [extracellular]
   Genes: ABCB1
   Evidence: PMID 15290871

3501. Transport of 5Alpha-Androstane-3, 17-Dione, Endoplasmatic Reticulum
   5alpha-androstane-3,17-dione [endoplasmic reticulum] + ATP [cytosol] + H2O [cytosol] -> 5alpha-androstane-3,17-dione [cytosol] + ADP [cytosol] + H+ [cytosol] + Pi [cytosol]
   Evidence: PMID 15290871

3502. Transport of 5Alpha-Androstane-3, 17-Dione, Extracellular
   5alpha-androstane-3,17-dione [cytosol] + ATP [cytosol] + H2O [cytosol] -> ADP [cytosol] + H+ [cytosol] + Pi [cytosol] + 5alpha-androstane-3,17-dione [extracellular]
   Genes: ABCB1
   Evidence: PMID 15290871

3503. Transport of Estrone, Extracellular
   ATP [cytosol] + estrone [cytosol] + H2O [cytosol] -> ADP [cytosol] + H+ [cytosol] + Pi [cytosol] + estrone [extracellular]
   Evidence: PMID 15290871, 11105986

3504. Transport of 2-Hydroxyestrone, Extracellular
   2-hydroxyestrone [cytosol] + ATP [cytosol] + H2O [cytosol] -> ADP [cytosol] + H+ [cytosol] + Pi [cytosol] + 2-hydroxyestrone [extracellular]
   Evidence: PMID 15290871, 11105986

3505. Transport of Cholesterol-Ester-Palm, Endoplasmatic Reticulum, within Lipoproteins
   cholesterol-ester-palm [endoplasmic reticulum] -> cholesterol-ester-palm [cytosol]
   Evidence: PMID 10998465

3506. Transport of Cholesterol-Ester-Palm, Extracellular Space, within Lipoproteins
   cholesterol-ester-palm [cytosol] -> cholesterol-ester-palm [extracellular]
   Evidence: PMID 10998465

3507. Transport of (24S)-24-Hydroxycholesterol, Endoplasmatic Reticulum, within Lipoproteins
   24-hydroxycholesterol [endoplasmic reticulum] -> 24-hydroxycholesterol [cytosol]
   Evidence: PMID 10998465

3508. Transport of (24S)-24-Hydroxycholesterol, Extracellular Space, within Lipoproteins
   24-hydroxycholesterol [cytosol] -> 24-hydroxycholesterol [extracellular]
   Evidence: PMID 10998465

3509. Transport of 25-Hydroxycholesterol, Endoplasmatic Reticulum, within Lipoproteins
   25-hydroxycholesterol [endoplasmic reticulum] -> 25-hydroxycholesterol [cytosol]
   Evidence: PMID 10998465

3510. Transport of 25-Hydroxycholesterol, Extracellular Space, within Lipoproteins
   25-hydroxycholesterol [cytosol] -> 25-hydroxycholesterol [extracellular]
   Evidence: PMID 10998465

3511. Transport of Desmosterol, Endoplasmatic Reticulum, within Lipoproteins
   desmosterol [endoplasmic reticulum] -> desmosterol [cytosol]
   Evidence: PMID 10998465

3512. Transport of Desmosterol, Extracellular Space, within Lipoproteins
   desmosterol [cytosol] -> desmosterol [extracellular]
   Evidence: PMID 10998465

3513. Transport of 3-Iodo-L-Tyrosine
   3-iodo-L-tyrosine [cytosol] + Na+ [extracellular] <-> Na+ [cytosol] + 3-iodo-L-tyrosine [extracellular]

3514. Transport of 3, 5-Diiodo-L-Tyrosine
   3,5-diiodo-L-tyrosine [cytosol] + Na+ [extracellular] <-> Na+ [cytosol] + 3,5-diiodo-L-tyrosine [extracellular]

3515. Transport of 13-Cis-Retinoate
   13-cis-retinoate [cytosol] <-> 13-cis-retinoate [extracellular]

3516. Transport of 9-Cis-Retinoate
   9-cis-retinoate [cytosol] <-> 9-cis-retinoate [extracellular]

3517. 2, 5-Dihydroxybenzoate Diffusion, Cytosol
   2,5-dihydroxybenzoate [cytosol] <-> 2,5-dihydroxybenzoate [extracellular]

3518. Formyl-N-Acetyl-5-Methoxykynurenamine Diffusion, Cytosol
   formyl-N-acetyl-5-methoxykynurenamine [cytosol] <-> formyl-N-acetyl-5-methoxykynurenamine [extracellular]

3519. Peroxynitrite Diffusion, Cytosol
   peroxynitrite [cytosol] <-> peroxynitrite [extracellular]
   Evidence: PMID 19267456

3520. Transport of HomocysteineThiolactone
   homocysteine-thiolactone [cytosol] <-> homocysteine-thiolactone [extracellular]
   Evidence: PMID 22406444

3521. Transport (ATP-Dependent) into Extracellular Space
   ATP [cytosol] + gamma-glutamyl-cysteine [cytosol] + H2O [cytosol] -> ADP [cytosol] + H+ [cytosol] + Pi [cytosol] + gamma-glutamyl-cysteine [extracellular]
   Evidence: PMID 12897433

3522. Melatonin Diffusion, Cytosol
   melatonin [cytosol] -> melatonin [extracellular]
   Evidence: PMID 15649735

3523. 6-Hydroxymelatonin Diffusion, Cytosol
   6-hydroxymelatonin [cytosol] -> 6-hydroxymelatonin [extracellular]

3524. Assumed Passive Diffusion into Extracellular Space
   picolinic acid [cytosol] <-> picolinic acid [extracellular]

3525. Assumed Passive Diffusion into Extracellular Space
   uroporphyrin I [cytosol] <-> uroporphyrin I [extracellular]

3526. Assumed Passive Diffusion into Extracellular Space
   porphobilinogen [cytosol] <-> porphobilinogen [extracellular]

3527. Assumed Passive Diffusion into Extracellular Space
   propane-1,2-diol [cytosol] <-> propane-1,2-diol [extracellular]

3528. Assumed Passive Diffusion into Extracellular Space
   S-adenosylmethioninamine [cytosol] <-> S-adenosylmethioninamine [extracellular]
   Evidence: PMID 12031851

3529. Assumed Passive Diffusion into Extracellular Space
   L-xylulose [cytosol] <-> L-xylulose [extracellular]

3530. Assumed Passive Diffusion into Extracellular Space
   D-xylulose [cytosol] <-> D-xylulose [extracellular]

3531. Assumed Passive Diffusion into Extracellular Space
   D-gluconic acid [cytosol] <-> D-gluconic acid [extracellular]

3532. Assumed Passive Diffusion into Extracellular Space
   malonic-dialdehyde [cytosol] <-> malonic-dialdehyde [extracellular]
   Evidence: PMID 7132582

3533. Assumed Passive Diffusion into Extracellular Space
   Methanethiol [cytosol] <-> Methanethiol [extracellular]

3534. Assumed Passive Diffusion into Extracellular Space
   imidazole-4-acetate [extracellular] <-> imidazole-4-acetate [cytosol]

3535. Passive Diffusion into Extracellular Space
   sphinganine [extracellular] <-> sphinganine [cytosol]
   Evidence: PMID 16009329, 25133174

3536. HMR_8737
   sphinganine [cytosol] <-> sphinganine [endoplasmic reticulum]

3537. Sphinganine Intracellular Transport
   sphinganine [cytosol] <-> sphinganine [nucleus]

3538. Sphinganine Intracellular Transport
   sphinganine [cytosol] <-> sphinganine [Golgi apparatus]

3539. Assumed Passive Diffusion into Extracellular Space
   2-arachidonoylglycerol [cytosol] <-> 2-arachidonoylglycerol [extracellular]
   Evidence: PMID 16808043, 25817877

3540. Transport (ATP-Dependent) into Extracellular Space
   12,13-hydroxyoctadec-9(z)-enoate [cytosol] + ATP [cytosol] + H2O [cytosol] -> ADP [cytosol] + H+ [cytosol] + Pi [cytosol] + 12,13-hydroxyoctadec-9(z)-enoate [extracellular]
   Evidence: PMID 9831619, 5555776, 23104810

3541. Transport (ATP-Dependent) into Extracellular Space
   9,10-hydroxyoctadec-12(Z)-enoate [cytosol] + ATP [cytosol] + H2O [cytosol] -> ADP [cytosol] + H+ [cytosol] + Pi [cytosol] + 9,10-hydroxyoctadec-12(Z)-enoate [extracellular]
   Evidence: PMID 9831619, 5555776, 23104810

3542. Transport to Extracellular Space
   fructose-1,6-bisphosphate [cytosol] <-> fructose-1,6-bisphosphate [extracellular]

3543. Transport of Cocaine
   cocaine [extracellular] <-> cocaine [cytosol]

3544. Transport of Cocaine, Endoplasmic Reticulum
   cocaine [cytosol] <-> cocaine [endoplasmic reticulum]

3545. Transport of 5-Amino-2-Oxopentanoic Acid, Peroxisome
   5-amino-2-oxopentanoic acid [peroxisome] <-> 5-amino-2-oxopentanoic acid [cytosol]

3546. Transport of 5-Amino-2-Oxopentanoic Acid, Extracellular
   5-amino-2-oxopentanoic acid [cytosol] <-> 5-amino-2-oxopentanoic acid [extracellular]

3547. Transport of Lanosterol, Endoplasmic Reticulum
   lanosterol [endoplasmic reticulum] -> lanosterol [cytosol]

3548. Transport of Lanosterol
   lanosterol [cytosol] -> lanosterol [extracellular]
   Evidence: PMID 10998465

3549. Dopamine 4-0-Sulfate Transport (Diffusion)
   Dopamine 4-O-Sulphate [cytosol] -> Dopamine 4-O-Sulphate [extracellular]
   Evidence: PMID 23826355

3550. Dopamine 4-O-Glucuronide Transport, EC 3.6.3.44
   ATP [cytosol] + H2O [cytosol] + Dopamine-4-O-Glucuronide [cytosol] -> ADP [cytosol] + H+ [cytosol] + Pi [cytosol] + Dopamine-4-O-Glucuronide [extracellular]
   Genes: ABCC1

3551. Dopamine 3-O-Glucuronide Transport, EC 3.6.3.44
   ATP [cytosol] + H2O [cytosol] + Dopamine-3-O-Glucuronide [cytosol] -> ADP [cytosol] + H+ [cytosol] + Pi [cytosol] + Dopamine-3-O-Glucuronide [extracellular]
   Genes: ABCC1
   Evidence: PMID 8640791

3552. Transport of 5-S-Glutathionyl-L-Dopa, EC 3.6.3.44
   5-S-glutathionyl-L-dopa [cytosol] + ATP [cytosol] + H2O [cytosol] -> ADP [cytosol] + H+ [cytosol] + Pi [cytosol] + 5-S-glutathionyl-L-dopa [extracellular]
   Genes: ABCC1 or RALBP1
   Evidence: PMID 9164836

3553. Transport of 5-S-Cysteinyldopa
   5-S-cysteinyldopa [cytosol] <-> 5-S-cysteinyldopa [extracellular]

3554. Transport of 4-S-Glutathionyl-5, 6-Dihydroxyindoline
   ATP [cytosol] + H2O [cytosol] + 4-S-Glutathionyl-5,6-Dihydroxyindoline [cytosol] -> ADP [cytosol] + H+ [cytosol] + Pi [cytosol] + 4-S-Glutathionyl-5,6-Dihydroxyindoline [extracellular]

3555. Transport of 5-S-Cysteinyldopamine
   5-S-Cysteinyldopamine [cytosol] <-> 5-S-Cysteinyldopamine [extracellular]

3556. Transport of 5-S-Glutathionyl-Dopamine, EC 3.6.3.44
   5-S-glutathionyl-dopamine [cytosol] + ATP [cytosol] + H2O [cytosol] -> ADP [cytosol] + H+ [cytosol] + Pi [cytosol] + 5-S-glutathionyl-dopamine [extracellular]
   Genes: ABCC1 or RALBP1

3557. Transport of 6, 7-Dihydroxy-1, 2, 3, 4-Tetrahydroisoquinoline
   6,7-dihydroxy-1,2,3,4-tetrahydroisoquinoline [cytosol] <-> 6,7-dihydroxy-1,2,3,4-tetrahydroisoquinoline [extracellular]
   Evidence: PMID 8420138

3558. Transport of 6, 7-Dihydroxy-1, 2, 3, 4-Tetrahydroisoquinoline
   1,2-dehydrosalsolinol [cytosol] <-> 1,2-dehydrosalsolinol [extracellular]
   Evidence: PMID 8420138

3559. Ganglioside Ga1 (Asialo Gm1) Endocytosis
   GA1 [extracellular] -> GA1 [lysosome]

3560. Ganglioside Gm1A Endocytosis
   GM1alpha [extracellular] -> GM1alpha [lysosome]

3561. Ganglioside Gm2A Endocytosis
   GM2alpha [extracellular] -> GM2alpha [lysosome]

3562. Lactosylceramide Endocytosis
   Galactosyl Glucosyl Ceramide [extracellular] -> Galactosyl Glucosyl Ceramide [Golgi apparatus]

3563. Lactosylceramide Endocytosis
   Galactosyl Glucosyl Ceramide [extracellular] -> Galactosyl Glucosyl Ceramide [lysosome]

3564. Ganglioside Gd3 Endocytosis
   GD3 [extracellular] -> GD3 [Golgi apparatus]

3565. Ganglioside Gd3 Endocytosis
   GD3 [extracellular] -> GD3 [lysosome]

3566. Transport of Gd3, Lysosomal
   GD3 [lysosome] -> GD3 [cytosol]

3567. Transport of Gd3, Mitochondrial
   GD3 [cytosol] -> GD3 [mitochondria]

3568. Ganglioside Gm1 Endocytosis
   Ganglioside Gm1 [extracellular] -> Ganglioside Gm1 [Golgi apparatus]

3569. Ganglioside Gm1 Endocytosis
   Ganglioside Gm1 [extracellular] -> Ganglioside Gm1 [lysosome]

3570. Ganglioside Gm2 Endocytosis
   GM2 [extracellular] -> GM2 [Golgi apparatus]

3571. Ganglioside Gm2 Endocytosis
   GM2 [extracellular] -> GM2 [lysosome]

3572. Ammonia Er Transport, Diffusion
   NH4+ [cytosol] <-> NH4+ [endoplasmic reticulum]

3573. Omega Hydroxy Testosterone Transport
   19-hydroxytestosterone [cytosol] <-> 19-hydroxytestosterone [endoplasmic reticulum]

3574. UDPgalactose Transport (Nuclear)
   UDP-galactose [cytosol] -> UDP-galactose [nucleus]

3575. UDPgalactose Transport, Endoplasmatic Reticulum
   UDP-galactose [cytosol] -> UDP-galactose [endoplasmic reticulum]

3576. Fatty Acid Intracellular Transport, Mitochondrial
   (9Z,12Z,15Z,18Z)-tetracosatetraenoyl-CoA [cytosol] <-> (9Z,12Z,15Z,18Z)-tetracosatetraenoyl-CoA [mitochondria]

Subsystem: Transport reactions